# Apoptosis - multiple species - Heterocephalus glaber (naked mole-rat)
KEGG pathway hgl04215
Organism: Heterocephalus glaber (naked mole-rat) (Eukaryotes > Animals > Mammals > Rodents)
Genes are placed on KEGG's reference pathway by orthology. The organism may not use every step.
Class: Cellular Processes > Cell growth and death

Interactions and regulation (reference wiring, genes placed by orthology)
* Tnfrsf1a activates Fadd.
* Fadd activates Casp8.
* Casp8 activates Casp7.
* Bid group (Bid, Bcl2l11, Pmaip1, Bbc3, LOC101722472) inhibits Bcl2/Bcl2l1/101720105 [BCL2L1].
* Bcl2/Bcl2l1/101720105 [BCL2L1] inhibits Bax and Bak1.
* Diablo inhibits Birc2 group (Birc2, Birc3, Xiap, Birc5).
* Birc2 group inhibits Casp9, Casp7 and Casp3/LOC101696390/101723884 [CASP3].
* Casp9 activates Casp7 and Casp3/LOC101696390/101723884 [CASP3].
* Htra2 inhibits Birc2 group.
* Septin4 inhibits Birc2 group.
* Cycs group (Cycs, 101697060 [CYC], 101698192 [CYC], 101700356 [CYC], 101704529 [CYC], 101704956 [CYC], 101706454 [CYC], 101711005 [CYC], 101713105 [CYC], 101721536 [CYC], 101723798 [CYC], 101724567 [CYC]) activates Apaf1.
* Apaf1 activates Casp9.
* Mapk9/Mapk10/Mapk8 indirectly activates Apaf1.
* Birc7 inhibits Casp7.
* Ngfr activates Fadd.
* Bcl2l1/101720105 [BCL2L1] inhibits Bak1.

Genes
* Apaf1 (101706721): apoptotic peptidase activating factor 1 [K02084]
* Bax (101713575): BCL2 associated X, apoptosis regulator [K02159]
* Bcl2 (101701667): BCL2, apoptosis regulator [K02161]
* LOC101696390 (101696390): caspase-3 [K02187; EC 3.4.22.56]
* Casp3 (101712867): caspase 3 [K02187; EC 3.4.22.56]
* 101723884: caspase-3-like [K02187; EC 3.4.22.56]
* Fadd (101709972): Fas associated via death domain [K02373]
* Bok (101718555): Bcl-2-related ovarian killer protein [K02561]
* Ngfr (101724251): nerve growth factor receptor [K02583]
* Tnfrsf1a (101698980): TNF receptor superfamily member 1A [K03158]
* Casp7 (101709568): caspase 7 [K04397; EC 3.4.22.60]
* Casp8 (101702773): caspase 8 [K04398; EC 3.4.22.61]
* Casp9 (101702898): caspase 9 [K04399; EC 3.4.22.62]
* Mapk9 (101698286): mitogen-activated protein kinase 9 [K04440; EC 2.7.11.24]
* Mapk10 (101712980): mitogen-activated protein kinase 10 [K04440; EC 2.7.11.24]
* Mapk8 (101715259): mitogen-activated protein kinase 8 [K04440; EC 2.7.11.24]
* Bcl2l1 (101713410): BCL2 like 1 [K04570]
* 101720105: bcl-2-like protein 1 [K04570]
* Xiap (101715865): X-linked inhibitor of apoptosis [K04725; EC 2.3.2.27]
* Bid (101710493): BH3 interacting domain death agonist [K04726]
* LOC101722472 (101722472): BH3 interacting domain death agonist [K04726]
* Becn1 (101712212): beclin 1 [K08334]
* 101713661: beclin-2-like [K08334]
* Htra2 (101725239): HtrA serine peptidase 2 [K08669; EC 3.4.21.108]
* Birc5 (101703201): baculoviral IAP repeat containing 5 [K08731]
* 101697060: cytochrome c [K08738]
* 101698192: cytochrome c [K08738]
* 101700356: cytochrome c [K08738]
* 101704529: cytochrome c [K08738]
* 101704956: cytochrome c [K08738]
* 101706454: cytochrome c [K08738]
* 101711005: cytochrome c [K08738]
* 101713105: cytochrome c [K08738]
* Cycs (101718508): cytochrome c [K08738]
* 101721536: cytochrome c [K08738]
* 101723798: cytochrome c [K08738]
* 101724567: cytochrome c [K08738]
* Pmaip1 (106010564): phorbol-12-myristate-13-acetate-induced protein 1 [K10131]
* Bbc3 (101714844): BCL2 binding component 3 [K10132]
* Diablo (101708166): diablo IAP-binding mitochondrial protein [K10522]
* Birc6 (101704045): baculoviral IAP repeat containing 6 [K10586; EC 2.3.2.23]
* Bak1 (101707336): BCL2 antagonist/killer 1 [K14021]
* Birc2 (101718804): baculoviral IAP repeat containing 2 [K16060]
* Birc3 (101719143): baculoviral IAP repeat containing 3 [K16060]
* Birc7 (101709798): baculoviral IAP repeat containing 7 [K16061]
* Bcl2l11 (101721800): BCL2 like 11 [K16341]
* Septin4 (101713117): septin 4 [K16943]
